Organism: Eulacestoma nigropectus. Proteins placed by automatic annotation (unreviewed entries).

Member: glucosylceramidase (EC 3.2.1.45); galactosylceramidase (EC 3.2.1.46). Genes: Gba_0 (EULNIG_R08077, A0A7K8CPW2)
  a beta-D-glucosyl-(1<->1')-N-acylsphing-4-enine + H2O = an N-acylsphing-4-enine + D-glucose [RHEA:13269]
  cholesteryl 3-beta-D-glucoside + H2O = cholesterol + D-glucose [RHEA:11956]
  a beta-D-glucosyl-(1<->1')-N-acylsphing-4-enine + cholesterol = cholesteryl 3-beta-D-glucoside + an N-acylsphing-4-enine [RHEA:58264]
  a beta-D-galactosyl-(1<->1')-N-acylsphing-4-enine + H2O = D-galactose + an N-acylsphing-4-enine [RHEA:14297]
  1-(beta-D-galactosyl)-N-dodecanoylsphing-4-enine + cholesterol = cholesteryl 3-beta-D-galactoside + N-dodecanoylsphing-4-enine [RHEA:70255]
  a beta-D-galactosyl-(1<->1')-N-acylsphing-4-enine + cholesterol = cholesteryl 3-beta-D-galactoside + an N-acylsphing-4-enine [RHEA:70235]
  beta-D-glucosyl-N-(9Z-octadecenoyl)-sphing-4E-enine + cholesterol = N-(9Z-octadecenoyl)-sphing-4-enine + cholesteryl 3-beta-D-glucoside [RHEA:58324]
  beta-D-glucosyl-N-dodecanoylsphing-4-enine + cholesterol = N-dodecanoylsphing-4-enine + cholesteryl 3-beta-D-glucoside [RHEA:70307]
  beta-D-glucosyl-N-octanoylsphing-4E-enine + cholesterol = N-octanoylsphing-4-enine + cholesteryl 3-beta-D-glucoside [RHEA:70303]
  beta-D-glucosyl-(1<->1')-N-(15Z-tetracosenoyl)-sphing-4-enine + cholesterol = N-(15Z-tetracosenoyl)-sphing-4-enine + cholesteryl 3-beta-D-glucoside [RHEA:70315]
  beta-D-glucosyl-(1<->1)-N-octadecanoylsphing-4-enine + cholesterol = cholesteryl 3-beta-D-glucoside + N-octadecanoylsphing-4-enine [RHEA:70311]
  a beta-D-xylosyl-(1<->1')-N-acylsphing-4-enine + cholesterol = cholesteryl 3-beta-D-xyloside + an N-acylsphing-4-enine [RHEA:70239]
  beta-D-xylosyl-(1<->1')-N-(9Z-octadecenoyl)-sphing-4-enine + cholesterol = cholesteryl 3-beta-D-xyloside + N-(9Z-octadecenoyl)-sphing-4-enine [RHEA:70251]
Member: galactosylceramidase (EC 3.2.1.46); glucosylceramidase (EC 3.2.1.45). Genes: Gba_3 (EULNIG_R08084, A0A7K8CRG2)
  a beta-D-galactosyl-(1<->1')-N-acylsphing-4-enine + H2O = D-galactose + an N-acylsphing-4-enine [RHEA:14297]
  cholesteryl 3-beta-D-glucoside + H2O = cholesterol + D-glucose [RHEA:11956]
  a beta-D-galactosyl-(1<->1')-N-acylsphing-4-enine + cholesterol = cholesteryl 3-beta-D-galactoside + an N-acylsphing-4-enine [RHEA:70235]
  1-(beta-D-galactosyl)-N-dodecanoylsphing-4-enine + cholesterol = cholesteryl 3-beta-D-galactoside + N-dodecanoylsphing-4-enine [RHEA:70255]
  beta-D-glucosyl-N-(9Z-octadecenoyl)-sphing-4E-enine + cholesterol = N-(9Z-octadecenoyl)-sphing-4-enine + cholesteryl 3-beta-D-glucoside [RHEA:58324]
  a beta-D-glucosyl-(1<->1')-N-acylsphing-4-enine + H2O = an N-acylsphing-4-enine + D-glucose [RHEA:13269]
  a beta-D-glucosyl-(1<->1')-N-acylsphing-4-enine + cholesterol = cholesteryl 3-beta-D-glucoside + an N-acylsphing-4-enine [RHEA:58264]
  beta-D-glucosyl-N-octanoylsphing-4E-enine + cholesterol = N-octanoylsphing-4-enine + cholesteryl 3-beta-D-glucoside [RHEA:70303]
  beta-D-glucosyl-(1<->1')-N-(15Z-tetracosenoyl)-sphing-4-enine + cholesterol = N-(15Z-tetracosenoyl)-sphing-4-enine + cholesteryl 3-beta-D-glucoside [RHEA:70315]
  a beta-D-xylosyl-(1<->1')-N-acylsphing-4-enine + cholesterol = cholesteryl 3-beta-D-xyloside + an N-acylsphing-4-enine [RHEA:70239]
  beta-D-xylosyl-(1<->1')-N-(9Z-octadecenoyl)-sphing-4-enine + cholesterol = cholesteryl 3-beta-D-xyloside + N-(9Z-octadecenoyl)-sphing-4-enine [RHEA:70251]
  beta-D-glucosyl-N-dodecanoylsphing-4-enine + cholesterol = N-dodecanoylsphing-4-enine + cholesteryl 3-beta-D-glucoside [RHEA:70307]
  beta-D-glucosyl-(1<->1)-N-octadecanoylsphing-4-enine + cholesterol = cholesteryl 3-beta-D-glucoside + N-octadecanoylsphing-4-enine [RHEA:70311]
Member: adrenodoxin-NADP(+) reductase (EC 1.18.1.6). Genes: Fdxr (EULNIG_R04933, A0A7K8CR35)
  2 reduced [adrenodoxin] + NADP(+) + H(+) = 2 oxidized [adrenodoxin] + NADPH [RHEA:42312]
Member: galactosylceramidase (EC 3.2.1.46); glucosylceramidase (EC 3.2.1.45). Genes: Gba_2 (EULNIG_R08082, A0A7K8CPV2)
  beta-D-glucosyl-N-(9Z-octadecenoyl)-sphing-4E-enine + cholesterol = N-(9Z-octadecenoyl)-sphing-4-enine + cholesteryl 3-beta-D-glucoside [RHEA:58324]
  cholesteryl 3-beta-D-glucoside + H2O = cholesterol + D-glucose [RHEA:11956]
  a beta-D-galactosyl-(1<->1')-N-acylsphing-4-enine + H2O = D-galactose + an N-acylsphing-4-enine [RHEA:14297]
  a beta-D-glucosyl-(1<->1')-N-acylsphing-4-enine + cholesterol = cholesteryl 3-beta-D-glucoside + an N-acylsphing-4-enine [RHEA:58264]
  1-(beta-D-galactosyl)-N-dodecanoylsphing-4-enine + cholesterol = cholesteryl 3-beta-D-galactoside + N-dodecanoylsphing-4-enine [RHEA:70255]
  a beta-D-glucosyl-(1<->1')-N-acylsphing-4-enine + H2O = an N-acylsphing-4-enine + D-glucose [RHEA:13269]
  a beta-D-galactosyl-(1<->1')-N-acylsphing-4-enine + cholesterol = cholesteryl 3-beta-D-galactoside + an N-acylsphing-4-enine [RHEA:70235]
  beta-D-glucosyl-N-octanoylsphing-4E-enine + cholesterol = N-octanoylsphing-4-enine + cholesteryl 3-beta-D-glucoside [RHEA:70303]
  beta-D-glucosyl-(1<->1')-N-(15Z-tetracosenoyl)-sphing-4-enine + cholesterol = N-(15Z-tetracosenoyl)-sphing-4-enine + cholesteryl 3-beta-D-glucoside [RHEA:70315]
  a beta-D-xylosyl-(1<->1')-N-acylsphing-4-enine + cholesterol = cholesteryl 3-beta-D-xyloside + an N-acylsphing-4-enine [RHEA:70239]
  beta-D-xylosyl-(1<->1')-N-(9Z-octadecenoyl)-sphing-4-enine + cholesterol = cholesteryl 3-beta-D-xyloside + N-(9Z-octadecenoyl)-sphing-4-enine [RHEA:70251]
  beta-D-glucosyl-N-dodecanoylsphing-4-enine + cholesterol = N-dodecanoylsphing-4-enine + cholesteryl 3-beta-D-glucoside [RHEA:70307]
  beta-D-glucosyl-(1<->1)-N-octadecanoylsphing-4-enine + cholesterol = cholesteryl 3-beta-D-glucoside + N-octadecanoylsphing-4-enine [RHEA:70311]
Member: glucosylceramidase (EC 3.2.1.45); galactosylceramidase (EC 3.2.1.46). Genes: Gba_4 (EULNIG_R08085, A0A7K8CS12)
  a beta-D-galactosyl-(1<->1')-N-acylsphing-4-enine + cholesterol = cholesteryl 3-beta-D-galactoside + an N-acylsphing-4-enine [RHEA:70235]
  a beta-D-glucosyl-(1<->1')-N-acylsphing-4-enine + H2O = an N-acylsphing-4-enine + D-glucose [RHEA:13269]
  a beta-D-galactosyl-(1<->1')-N-acylsphing-4-enine + H2O = D-galactose + an N-acylsphing-4-enine [RHEA:14297]
  beta-D-glucosyl-N-(9Z-octadecenoyl)-sphing-4E-enine + cholesterol = N-(9Z-octadecenoyl)-sphing-4-enine + cholesteryl 3-beta-D-glucoside [RHEA:58324]
  cholesteryl 3-beta-D-glucoside + H2O = cholesterol + D-glucose [RHEA:11956]
  1-(beta-D-galactosyl)-N-dodecanoylsphing-4-enine + cholesterol = cholesteryl 3-beta-D-galactoside + N-dodecanoylsphing-4-enine [RHEA:70255]
  a beta-D-glucosyl-(1<->1')-N-acylsphing-4-enine + cholesterol = cholesteryl 3-beta-D-glucoside + an N-acylsphing-4-enine [RHEA:58264]
  beta-D-xylosyl-(1<->1')-N-(9Z-octadecenoyl)-sphing-4-enine + cholesterol = cholesteryl 3-beta-D-xyloside + N-(9Z-octadecenoyl)-sphing-4-enine [RHEA:70251]
  beta-D-glucosyl-N-octanoylsphing-4E-enine + cholesterol = N-octanoylsphing-4-enine + cholesteryl 3-beta-D-glucoside [RHEA:70303]
  beta-D-glucosyl-(1<->1')-N-(15Z-tetracosenoyl)-sphing-4-enine + cholesterol = N-(15Z-tetracosenoyl)-sphing-4-enine + cholesteryl 3-beta-D-glucoside [RHEA:70315]
  beta-D-glucosyl-(1<->1)-N-octadecanoylsphing-4-enine + cholesterol = cholesteryl 3-beta-D-glucoside + N-octadecanoylsphing-4-enine [RHEA:70311]
  beta-D-glucosyl-N-dodecanoylsphing-4-enine + cholesterol = N-dodecanoylsphing-4-enine + cholesteryl 3-beta-D-glucoside [RHEA:70307]
  a beta-D-xylosyl-(1<->1')-N-acylsphing-4-enine + cholesterol = cholesteryl 3-beta-D-xyloside + an N-acylsphing-4-enine [RHEA:70239]
Member: galactosylceramidase (EC 3.2.1.46); glucosylceramidase (EC 3.2.1.45). Genes: Gba_1 (EULNIG_R08078, A0A7K8CPS8)
  1-(beta-D-galactosyl)-N-dodecanoylsphing-4-enine + cholesterol = cholesteryl 3-beta-D-galactoside + N-dodecanoylsphing-4-enine [RHEA:70255]
  cholesteryl 3-beta-D-glucoside + H2O = cholesterol + D-glucose [RHEA:11956]
  a beta-D-galactosyl-(1<->1')-N-acylsphing-4-enine + H2O = D-galactose + an N-acylsphing-4-enine [RHEA:14297]
  a beta-D-glucosyl-(1<->1')-N-acylsphing-4-enine + H2O = an N-acylsphing-4-enine + D-glucose [RHEA:13269]
  a beta-D-glucosyl-(1<->1')-N-acylsphing-4-enine + cholesterol = cholesteryl 3-beta-D-glucoside + an N-acylsphing-4-enine [RHEA:58264]
  beta-D-glucosyl-N-(9Z-octadecenoyl)-sphing-4E-enine + cholesterol = N-(9Z-octadecenoyl)-sphing-4-enine + cholesteryl 3-beta-D-glucoside [RHEA:58324]
  a beta-D-galactosyl-(1<->1')-N-acylsphing-4-enine + cholesterol = cholesteryl 3-beta-D-galactoside + an N-acylsphing-4-enine [RHEA:70235]
  beta-D-xylosyl-(1<->1')-N-(9Z-octadecenoyl)-sphing-4-enine + cholesterol = cholesteryl 3-beta-D-xyloside + N-(9Z-octadecenoyl)-sphing-4-enine [RHEA:70251]
  beta-D-glucosyl-N-dodecanoylsphing-4-enine + cholesterol = N-dodecanoylsphing-4-enine + cholesteryl 3-beta-D-glucoside [RHEA:70307]
  a beta-D-xylosyl-(1<->1')-N-acylsphing-4-enine + cholesterol = cholesteryl 3-beta-D-xyloside + an N-acylsphing-4-enine [RHEA:70239]
  beta-D-glucosyl-(1<->1)-N-octadecanoylsphing-4-enine + cholesterol = cholesteryl 3-beta-D-glucoside + N-octadecanoylsphing-4-enine [RHEA:70311]
  beta-D-glucosyl-N-octanoylsphing-4E-enine + cholesterol = N-octanoylsphing-4-enine + cholesteryl 3-beta-D-glucoside [RHEA:70303]
  beta-D-glucosyl-(1<->1')-N-(15Z-tetracosenoyl)-sphing-4-enine + cholesterol = N-(15Z-tetracosenoyl)-sphing-4-enine + cholesteryl 3-beta-D-glucoside [RHEA:70315]
Other members. Genes: Star (EULNIG_R11171, A0A7K8CSX3)

Pathway: cholesterol metabolism (steroid metabolism) in Eulacestoma nigropectus.
